Pathway: Flagellar assembly - Arsenophonus apicola ArsBeeUS
KEGG pathway aet02040
Organism: Arsenophonus apicola ArsBeeUS (Prokaryotes > Bacteria > Enterobacteria > Arsenophonus)
Genes are placed on KEGG's reference pathway by orthology. The organism may not use every step.
Only part of this genome's gene assignments is listed here.
Class: Cellular Processes > Cell motility

Genes:
* flgA (LDL57_09725): flagellar basal body P-ring formation protein FlgA [K02386]
* flgB (LDL57_09720): flagellar basal-body rod protein FlgB [K02387]
* flgC (LDL57_09715): flagellar basal-body rod protein FlgC [K02388]
* flgE (LDL57_09705): flagellar hook protein FlgE [K02390]
* flgG (LDL57_09695): flagellar basal-body rod protein FlgG [K02392]
* flgH (LDL57_09690): flagellar L-ring protein FlgH [K02393]
* flgJ (LDL57_09680): peptidoglycan hydrolase FlgJ [K02395]
* flgK (LDL57_09675): flagellar hook-associated protein 1 [K02396]
* flgL (LDL57_09670): flagellar hook-associated protein 3 FlgL [K02397]
* flgM (LDL57_09730): negative regulator of flagellin synthesis FlgM [K02398]
* flgN (LDL57_09735): flagellar biosynthesis protein FlgN [K02399]
* flhA (LDL57_09750): flagellar biosynthesis protein FlhA [K02400]
* flhD (LDL57_09835): flagellar transcriptional activator FlhD [K02403]
* LDL57_09560: flagellin FliC [K02406]
* LDL57_09565: FliC/FljB family flagellin [K02406]
* fliD (LDL57_09575): flagellar hook-associated protein 2 [K02407]
* fliE (LDL57_09590): flagellar hook-basal body complex protein FliE [K02408]
* fliG (LDL57_09600): flagellar motor switch protein FliG [K02410]
* fliH (LDL57_09610): flagellar assembly protein FliH [K02411]
* fliI (LDL57_09615): flagellum-specific ATP synthase FliI [K02412; EC 7.4.2.8]
* fliJ (LDL57_09620): flagellar protein FliJ [K02413]
* LDL57_09625: flagellar hook-length control protein FliK [K02414]
* fliL (LDL57_09630): flagellar protein FliL [K02415]
* fliM (LDL57_09635): flagellar motor switch protein FliM [K02416]
* fliN (LDL57_09640): flagellar motor switch protein FliN [K02417]
* fliO (LDL57_09645): flagellar biosynthetic protein FliO [K02418]
* fliP (LDL57_09650): flagellar type III secretion system pore protein FliP [K02419]
* fliQ (LDL57_09655): flagellar biosynthesis protein FliQ [K02420]
* fliR (LDL57_09660): flagellar type III secretion system protein FliR [K02421]
* fliS (LDL57_09580): flagellar secretion chaperone FliS [K02422]
* fliT (LDL57_09585): flagellar protein FliT [K02423]
* fliZ (LDL57_09550): regulator of sigma S factor FliZ [K02425]
* motA (LDL57_09825): chemotaxis protein MotA [K02556]
* motB (LDL57_09820): chemotaxis protein MotB [K02557]
* rpoD (LDL57_04035): RNA polymerase primary sigma factor [K03086]
* rpoN (LDL57_13920): RNA polymerase sigma-54 factor [K03092]
